Pathway: Cytoskeleton in muscle cells - Harpegnathos saltator (Jerdon's jumping ant)
KEGG pathway hst04820
Organism: Harpegnathos saltator (Jerdon's jumping ant) (Eukaryotes > Animals > Insects > Hymenoptera)
Projected from a reference pathway through KEGG orthologs, so not all of it need apply to this organism.
Class: Cellular Processes > Cell motility

## Genes
  105187766: spidroin-2 [K19720]
  105189122: collagen alpha-1(XI) chain [K19721]
  105187947: collagen alpha-1(IX) chain isoform X1 [K08131]
  Tsp (105181268): cartilage oligomeric matrix protein isoform X1 [K04659]
  105183044: fibrillin-1 isoform X1 [K06825]
  105189278: fibrillin-2 isoform X1 [K23342]
  Col4a1 (105186475): collagen alpha-1(IV) chain [K06237]
  105186476: collagen alpha-5(IV) chain [K06237]
  105185599: collagen alpha-5(IV) chain [K06237]
  105186760: fibrillin-3 [K17307]
  Ndg (105182555): nidogen-2 isoform X1 [K06826]
  Sdc (105190673): syndecan [K16336]
  wb (105190900): laminin subunit alpha-1 isoform X1 [K05637]
  mew (105187779): integrin alpha-PS1 isoform X1 [K06583]
  if (105186883): integrin alpha-PS2 isoform X1 [K06584]
  105180869: integrin alpha-8 [K06584]
  105190233: integrin alpha-PS3 [K06585]
  mys (105182745): integrin beta-PS isoform X2 [K05719]
  105189172: integrin beta-PS [K05719]
  rhea (105189050): talin-1 isoform X1 [K06271]
  Vinc (105186425): vinculin isoform X7 [K05700]
  105183366: actin-5C [K05692]
  105181232: dystroglycan isoform X1 [K06265]
  Scgalpha (105182737): epsilon-sarcoglycan isoform X2 [K27061]
  Scgbeta (105192554): uncharacterized protein LOC105192554 isoform X1 [K12566]
  Scgdelta (105188518): zeta-sarcoglycan isoform X2 [K12563]
  105183773: uncharacterized protein LOC105183773 isoform X1 [K22194]
  Syn1 (105183474): beta-1-syntrophin [K24064]
  105189690: sodium/potassium-transporting ATPase subunit alpha-2 [K01539; EC 7.2.2.13]
  Atpalpha (105182517): sodium/potassium-transporting ATPase subunit alpha isoform X3 [K01539; EC 7.2.2.13]
  105191858: sodium/potassium-transporting ATPase subunit alpha [K01539; EC 7.2.2.13]
  105190742: sodium/potassium-transporting ATPase subunit beta-2 [K01540]
  105190743: sodium/potassium-transporting ATPase subunit beta-2 [K01540]
  105190744: sodium/potassium-transporting ATPase subunit beta-2 [K01540]
  105192052: sodium/potassium-transporting ATPase subunit beta-1 isoform X1 [K01540]
  alpha-Spec (105182178): spectrin alpha chain [K06114]
  beta-Spec (105191293): spectrin beta chain isoform X1 [K06115]
  kst (105189986): spectrin alpha chain isoform X1 [K06115]
  105184102: muscle LIM protein Mlp84B isoform X2 [K09377]
  Mhc (105191850): myosin heavy chain, muscle isoform X1 [K17751]
  zip (105183638): myosin heavy chain, non-muscle isoform X2 [K10352]
  105181245: troponin T isoform X1 [K12046]
  TpnT (105190750): troponin T, skeletal muscle isoform X1 [K12046]
  wupA (105185413): troponin I isoform X1 [K12044]
  Tm1 (105182920): tropomyosin-2 isoform X8 [K10373]
  Tm2 (105188801): tropomyosin-1 [K10373]
  105186233: tropomyosin-2 [K10374]
  105184333: titin homolog [K12567; EC 2.7.11.1]
  sls (105184337): titin isoform X1 [K12567; EC 2.7.11.1]
  105184334: titin isoform X2 [K12567; EC 2.7.11.1]
  Zasp66 (105191715): PDZ and LIM domain protein 3 isoform X1 [K23353]
  cpa (105187062): F-actin-capping protein subunit alpha [K10364]
  cpb (105186248): F-actin-capping protein subunit beta [K10365]
  105186093: uncharacterized protein LOC105186093 isoform X1 [K19867]
  tmod (105188042): tropomodulin isoform X1 [K10370]
  Frl (105181190): formin-like protein CG32138 isoform X2 [K23957]
  form3 (105191081): uncharacterized protein LOC105191081 [K23958]
  DAAM (105183599): disheveled-associated activator of morphogenesis 1 isoform X2 [K04512]
  dia (105182802): protein diaphanous isoform X1 [K05741]
  105188596: formin-2 isoform X1 [K02184]
  105184340: enolase-like [K01689; EC 4.2.1.11]
  Eno (105192658): enolase [K01689; EC 4.2.1.11]
  105190196: ankyrin-2 isoform X2 [K09255]
  105189045: extracellular matrix-binding protein ebh isoform X1 [K09255]
  AMPdeam (105180682): AMP deaminase 2 isoform X1 [K01490; EC 3.5.4.6]
  Msp300 (105183545): nesprin-1 isoform X1 [K19326]
  Tmem43 (105191344): transmembrane protein 43 homolog [K27488]
  LBR (105186748): delta(14)-sterol reductase [K19532; EC 1.3.1.70]
  105189952: lamin Dm0 isoform X1 [K07611]
